IMP biosynthesis via de novo pathway in Anas platyrhynchos platyrhynchos

Class: Purine metabolism. Proteins placed by automatic annotation (unreviewed entries).

Sub-pathway: 5-amino-1-(5-phospho-D-ribosyl)imidazole from N(2)-formyl-N(1)-(5-phospho-D-ribosyl)glycinamide
Step 2 of 2: phosphoribosylformylglycinamidine cyclo-ligase (EC 6.3.3.1); phosphoribosylamine--glycine ligase (EC 6.3.4.13); phosphoribosylglycinamide formyltransferase 1 (EC 2.1.2.2). Genes: GART (U3INF6), ENSAPLG00000010573.2 (U3ISR6)
  2-formamido-N(1)-(5-O-phospho-beta-D-ribosyl)acetamidine + ATP = 5-amino-1-(5-phospho-beta-D-ribosyl)imidazole + ADP + phosphate + H(+) [RHEA:23032]
  5-phospho-beta-D-ribosylamine + glycine + ATP = N(1)-(5-phospho-beta-D-ribosyl)glycinamide + ADP + phosphate + H(+) [RHEA:17453]
  N(1)-(5-phospho-beta-D-ribosyl)glycinamide + (6R)-10-formyltetrahydrofolate = N(2)-formyl-N(1)-(5-phospho-beta-D-ribosyl)glycinamide + (6S)-5,6,7,8-tetrahydrofolate + H(+) [RHEA:15053]

Sub-pathway: 5-amino-1-(5-phospho-D-ribosyl)imidazole-4-carboxamide from 5-amino-1-(5-phospho-D-ribosyl)imidazole-4-carboxylate
Step 2 of 2: adenylosuccinate lyase (EC 4.3.2.2). Genes: ADSL (U3IN97)
  (2S)-2-[5-amino-1-(5-phospho-beta-D-ribosyl)imidazole-4-carboxamido]succinate = 5-amino-1-(5-phospho-beta-D-ribosyl)imidazole-4-carboxamide + fumarate [RHEA:23920]
  N(6)-(1,2-dicarboxyethyl)-AMP = fumarate + AMP [RHEA:16853]

Sub-pathway: IMP from 5-formamido-1-(5-phospho-D-ribosyl)imidazole-4-carboxamide
Step 1 of 1: IMP cyclohydrolase (EC 3.5.4.10); phosphoribosylaminoimidazolecarboxamide formyltransferase (EC 2.1.2.3). Genes: ATIC (U3J3X9)
  IMP + H2O = 5-formamido-1-(5-phospho-D-ribosyl)imidazole-4-carboxamide [RHEA:18445]
  (6R)-10-formyltetrahydrofolate + 5-amino-1-(5-phospho-beta-D-ribosyl)imidazole-4-carboxamide = 5-formamido-1-(5-phospho-D-ribosyl)imidazole-4-carboxamide + (6S)-5,6,7,8-tetrahydrofolate [RHEA:22192]
  10-formyldihydrofolate + 5-amino-1-(5-phospho-beta-D-ribosyl)imidazole-4-carboxamide = 5-formamido-1-(5-phospho-D-ribosyl)imidazole-4-carboxamide + 7,8-dihydrofolate [RHEA:59144]

Sub-pathway: N(1)-(5-phospho-D-ribosyl)glycinamide from 5-phospho-alpha-D-ribose 1-diphosphate
Step 1 of 2: amidophosphoribosyltransferase (EC 2.4.2.14). Genes: PPAT (U3INK6)
  5-phospho-beta-D-ribosylamine + L-glutamate + diphosphate = 5-phospho-alpha-D-ribose 1-diphosphate + L-glutamine + H2O [RHEA:14905]

Not placed at a step:
Other members. Genes: PAICS (U3IPN9)
